Glycine biosynthesis in Leekyejoonella antrihumi

Class: Amino-acid biosynthesis. Proteins placed by automatic annotation (unreviewed entries).

Sub-pathway: glycine from L-serine
Step 1 of 1: glycine hydroxymethyltransferase (EC 2.1.2.1). Genes: glyA (FGL98_09845, A0A563E1U5), glyA (FGL98_00075, A0A563E947)
  (6R)-5,10-methylene-5,6,7,8-tetrahydrofolate + glycine + H2O = (6S)-5,6,7,8-tetrahydrofolate + L-serine [RHEA:15481]
